sucrose degradation III (sucrose invertase)

Organism: Brassica rapa FPsc
Source: Brapa_FPscCyc table of 20180702 (computationally predicted pathway/genome database)

Identifier: PWY-621
Synonyms: sucrose mobilization
Pathway class: Sucrose Degradation
Evidence in the reference record: computational

Summary (from the reference record of this pathway):
In plants, sucrose is cleaved by either invertase or sucrose synthase. Invertase activity is found in the cytoplasm, vacuole, and apoplast, whereas sucrose cleavage by sucrose synthase is only found in the cytoplasm. Hexoses derived from sucrose degradation are used to meet the energy and substrate requirements for plant growth or are used in the synthesis of fructans, starch, and cellulose.

Steps:
1. sucrose + H2O => β-D-fructofuranose + D-glucopyranose (EC 3.2.1.26, 3.2.1.48; 3.2.1.48-RXN)
   no enzyme is linked to this step in the database
2. D-glucopyranose + ATP => D-glucopyranose 6-phosphate + ADP + H+ (EC 2.7.1.1, 2.7.1.2; GLUCOKIN-RXN)
   enzyme: glucokinase, encoded by Brara.A00114, Brara.H01739
3. α-D-glucose 6-phosphate <=> β-D-fructofuranose 6-phosphate (EC 5.3.1.9; PGLUCISOM-RXN)
   enzyme: glucose-6-phosphate isomerase, encoded by Brara.A01467, Brara.I01748, Brara.K01490
4. β-D-fructofuranose + ATP => H+ + β-D-fructofuranose 6-phosphate + ADP (EC 2.7.1.4; FRUCTOKINASE-RXN)
   enzyme: manno(fructo)kinase, encoded by Brara.A00114, Brara.C01463, Brara.C01601, Brara.C02632, Brara.D00209, Brara.D01910, Brara.E01222, Brara.E01673, Brara.F00309, Brara.G01848, Brara.G02650, Brara.G02854, Brara.H00242, Brara.H01739, Brara.H02977, Brara.I03682, Brara.I04083, Brara.J00412, Brara.J00744
   follows step 1

Genes (22): Brara.A00114, Brara.H01739, Brara.A01467, Brara.I01748, Brara.K01490, Brara.C01463, Brara.C01601, Brara.C02632, Brara.D00209, Brara.D01910, Brara.E01222, Brara.E01673, Brara.F00309, Brara.G01848, Brara.G02650, Brara.G02854, Brara.H00242, Brara.H02977, Brara.I03682, Brara.I04083, Brara.J00412, Brara.J00744
